A KEGG organism pathway
Organism: Peromyscus maniculatus bairdii (prairie deer mouse) (Eukaryotes > Animals > Mammals > Rodents)
Projected from a reference pathway through KEGG orthologs, so not all of it need apply to this organism.
Only part of this genome's gene assignments is listed here.

Interactions and regulation (reference wiring, genes placed by orthology):
- L-Glutamate activates Gria1/Gria2, Grin1 group (Grin1, Grin2a, Grin2c, Grin2d) and Grm1/Grm5.
- Gria1/Gria2 acts indirectly on Grin1 group.
- Grin1 group is linked to Calm3 group (Calm3, Calm1, Calm2, Calml4, 102911961 [CALM], 102913850 [CALM]) via Calcium cation.
- Calm3 group is linked to Cacna1c and Itpr1/Itpr2 via Calcium cation.
- Calm3 group activates Ppp3cb group (Ppp3cb, Ppp3cc, Ppp3ca, Ppp3r1, Ppp3r2, 143274365 [PPP3R]), Adcy1/Adcy8, Camk2a group (Camk2a, Camk2d, Camk2b, Camk2g), Hras/Kras/Nras and Camk4.
- Adcy1/Adcy8 is linked to Prkaca/Prkacb and Rapgef3 via 3',5'-Cyclic AMP.
- Rapgef3 activates Rap1b.
- Rap1b activates Braf/Raf1/Araf.
- Braf/Raf1/Araf activates Map2k1/Map2k2.
- Map2k1/Map2k2 activates Mapk3/Mapk1.
- Mapk3/Mapk1 activates Rps6ka3 group (Rps6ka3, Rps6ka1, Rps6ka2, Rps6ka6).
- Rps6ka3 group activates Atf4 by phosphorylation.
- Prkaca/Prkacb activates Rap1b and Mapk3/Mapk1.
- Prkaca/Prkacb activates Gria1/Gria2 and Ppp1r1a by phosphorylation.
- Ppp1r1a inhibits Ppp1ca/Ppp1cc/Ppp1cb.
- Ppp1ca/Ppp1cc/Ppp1cb inhibits Camk2a group.
- Camk2a group activates Grm1/Grm5.
- Camk2a group activates Gria1/Gria2 by phosphorylation.
- Camk2a group acts indirectly on Mapk3/Mapk1.
- Grm1/Grm5 activates Gnaq.
- Gnaq activates Plcb3 group (Plcb3, Plcb2, Plcb4, Plcb1).
- Plcb3 group is linked to Prkca/Prkcb/Prkcg via Diacylglycerol.
- Plcb3 group is linked to Itpr1/Itpr2 via D-myo-Inositol 1,4,5-trisphosphate.
- Prkca/Prkcb/Prkcg acts indirectly on Grin1 group.
- Ppp3cb group inhibits Ppp1r1a.
- Hras/Kras/Nras activates Braf/Raf1/Araf.
- Camk4 activates Crebbp/Ep300 by phosphorylation.
- Crebbp/Ep300 binds Atf4.

Genes:
- Calm3 (102902744): (RefSeq) calmodulin-3 [K02183]
- Calm1 (102911036): (RefSeq) calmodulin-1 [K02183]
- 102911961: calmodulin-like protein 3 [K02183]
- 102913850: uncharacterized protein LOC102913850 [K02183]
- Calm2 (102921473): (RefSeq) calmodulin-2 isoform X3 [K02183]
- Calml4 (102928178): (RefSeq) calmodulin-like protein 4 isoform X2 [K02183]
- Prkca (102912068): (RefSeq) protein kinase C alpha type isoform X1 [K02677; EC 2.7.11.13]
- Hras (102905357): GTPase HRas [K02833]
- Prkaca (102906259): (RefSeq) cAMP-dependent protein kinase catalytic subunit alpha isoform X1 [K04345; EC 2.7.11.11]
- Prkacb (102911827): (RefSeq) cAMP-dependent protein kinase catalytic subunit beta isoform X1 [K04345; EC 2.7.11.11]
- Ppp3cb (102907145): serine/threonine-protein phosphatase 2B catalytic subunit [K04348; EC 3.1.3.16]
- Ppp3cc (102910588): serine/threonine-protein phosphatase 2B catalytic subunit [K04348; EC 3.1.3.16]
- Ppp3ca (102921678): serine/threonine-protein phosphatase 2B catalytic subunit [K04348; EC 3.1.3.16]
- Braf (102907686): (RefSeq) serine\/threonine-protein kinase B-raf isoform X10 [K04365; EC 2.7.11.1]
- Raf1 (102913391): (RefSeq) RAF proto-oncogene serine\/threonine-protein kinase [K04366; EC 2.7.11.1]
- Map2k1 (102908507): (RefSeq) dual specificity mitogen-activated protein kinase kinase 1 isoform X1 [K04368; EC 2.7.12.2]
- Map2k2 (102918665): (RefSeq) dual specificity mitogen-activated protein kinase kinase 2 isoform X2 [K04369; EC 2.7.12.2]
- Mapk3 (102904106): (RefSeq) mitogen-activated protein kinase 3 [K04371; EC 2.7.11.24]
- Mapk1 (102918009): (RefSeq) mitogen-activated protein kinase 1 [K04371; EC 2.7.11.24]
- Rps6ka3 (102904189): (RefSeq) ribosomal protein S6 kinase alpha-3 isoform X2 [K04373; EC 2.7.11.1]
- Rps6ka1 (102909259): (RefSeq) ribosomal protein S6 kinase alpha-1 isoform X2 [K04373; EC 2.7.11.1]
- Rps6ka2 (102918449): (RefSeq) ribosomal protein S6 kinase alpha-2 isoform X1 [K04373; EC 2.7.11.1]
- Rps6ka6 (102918458): (RefSeq) ribosomal protein S6 kinase alpha-6 isoform X1 [K04373; EC 2.7.11.1]
- Atf4 (102903203): cyclic AMP-dependent transcription factor ATF-4 [K04374]
- Crebbp (102903936): (RefSeq) CREB-binding protein isoform X1 [K04498; EC 2.3.1.48]
- Ep300 (102904860): (RefSeq) histone acetyltransferase p300 isoform X1 [K04498; EC 2.3.1.48]
- Camk2a (102913726): (RefSeq) calcium\/calmodulin-dependent protein kinase type II subunit alpha isoform X1 [K04515; EC 2.7.11.17]
- Camk2d (102914572): (RefSeq) calcium\/calmodulin-dependent protein kinase type II subunit delta isoform X2 [K04515; EC 2.7.11.17]
- Camk2b (102927777): (RefSeq) calcium\/calmodulin-dependent protein kinase type II subunit beta isoform X1 [K04515; EC 2.7.11.17]
- Camk2g (102928335): (RefSeq) calcium\/calmodulin-dependent protein kinase type II subunit gamma isoform X33 [K04515; EC 2.7.11.17]
- Grm1 (102923103): metabotropic glutamate receptor 1 isoform X1 [K04603]
- Grm5 (102910891): metabotropic glutamate receptor 5 [K04604]
- Gnaq (102910077): guanine nucleotide-binding protein G(q) subunit alpha [K04634]
- Cacna1c (102912159): voltage-dependent calcium channel L type alpha-1C [K04850]
- Itpr1 (102906226): inositol 1,4,5-triphosphate receptor type 1 [K04958]
- Itpr2 (102915286): inositol 1,4,5-triphosphate receptor type 2 [K04959]
- Gria1 (102907451): glutamate receptor 1 [K05197]
- Gria2 (102920836): glutamate receptor 2 [K05198]
- Grin1 (102903921): glutamate receptor ionotropic, NMDA 1 [K05208]
- Grin2a (102913244): glutamate receptor ionotropic, NMDA 2A [K05209]
- Grin2c (102916301): glutamate receptor ionotropic, NMDA 2C [K05211]
- Grin2d (102907347): glutamate receptor ionotropic, NMDA 2D [K05212]
- Plcb3 (102908345): phosphatidylinositol phospholipase C, beta [K05858; EC 3.1.4.11]
- Plcb2 (102920318): phosphatidylinositol phospholipase C, beta [K05858; EC 3.1.4.11]
- Plcb4 (102921461): phosphatidylinositol phospholipase C, beta [K05858; EC 3.1.4.11]
- Plcb1 (102921769): phosphatidylinositol phospholipase C, beta [K05858; EC 3.1.4.11]
- Camk4 (102902995): (RefSeq) calcium\/calmodulin-dependent protein kinase type IV isoform X1 [K05869; EC 2.7.11.17]
- Ppp3r1 (102909152): serine/threonine-protein phosphatase 2B regulatory subunit [K06268]
- Ppp3r2 (102910627): serine/threonine-protein phosphatase 2B regulatory subunit [K06268]
- 143274365: serine/threonine-protein phosphatase 2B regulatory subunit [K06268]
- Ppp1ca (102911705): serine/threonine-protein phosphatase PP1 catalytic subunit [K06269; EC 3.1.3.16]
- Ppp1cc (102920877): serine/threonine-protein phosphatase PP1 catalytic subunit [K06269; EC 3.1.3.16]
- Ppp1cb (102922618): serine/threonine-protein phosphatase PP1 catalytic subunit [K06269; EC 3.1.3.16]
- Kras (102914260): GTPase KRas [K07827]
- Nras (102928135): GTPase NRas [K07828]
- Rap1b (102919854): Ras-related protein Rap-1B [K07836]
- Rapgef3 (102903377): Rap guanine nucleotide exchange factor 3 [K08014]
- Adcy1 (102907490): adenylate cyclase 1 [K08041; EC 4.6.1.1]
- Adcy8 (102916089): adenylate cyclase 8 [K08048; EC 4.6.1.1]
- Ppp1r1a (102924019): protein phosphatase 1 regulatory subunit 1A [K08050]
- Araf (102908602): (RefSeq) serine\/threonine-protein kinase A-Raf isoform X2 [K08845; EC 2.7.11.1]
- Prkcb (102903918): (RefSeq) protein kinase C beta type isoform X2 [K19662; EC 2.7.11.13]
- Prkcg (102916546): (RefSeq) protein kinase C gamma type isoform X1 [K19663; EC 2.7.11.13]

The pathway described above: Long-term potentiation - Peromyscus maniculatus bairdii (prairie deer mouse)
KEGG pathway pmav04720
Class: Organismal Systems > Nervous system

Hippocampal long-term potentiation (LTP), a long-lasting increase in synaptic efficacy, is the molecular basis for learning and memory. Tetanic stimulation of afferents in the CA1 region of the hippocampus induces glutamate release and activation of glutamate receptors in dendritic spines. A large increase in [Ca2+]i resulting from influx through NMDA receptors leads to constitutive activation of CaM kinase II (CaM KII) . Constitutively active CaM kinase II phosphorylates AMPA receptors, resulting in potentiation of the ionic conductance of AMPA receptors. Early-phase LTP (E-LTP) expression is due, in part, to this phosphorylation of the AMPA receptor. It is hypothesized that postsynaptic Ca2+ increases generated through NMDA receptors activate several signal transduction pathways including the Erk/MAP kinase and cAMP regulatory pathways. The convergence of these pathways at the level of the CREB/CRE transcriptional pathway may increase expression of a family of genes required for late-phase LTP (L-LTP).
